Fructose and mannose metabolism in Serpentinimonas raichei
Subsystem of KBase model GCF_000828895.1, a genome-scale metabolic model of Serpentinimonas raichei. It holds 3 reactions and 3 genes.
The model file names no subsystems; reactions are grouped by the subsystem or pathway that their identifiers have in BiGG, VMH, KEGG or MetaCyc, so a group may be only a fragment of its pathway.

reaction | equation | compartment | EC | gene rule | PMID
D-Fructose 1-phosphate D-glyceraldehyde-3-phosphate-lyase | D-fructose-1-phosphate ⇌ Glycerone-phosphate + D-Glyceraldehyde | cytosol | 4.1.2.13 | SRAA_RS11690 | -
D-Mannose 6-phosphate 1,6-phosphomutase | D-mannose-6-phosphate ⇌ D-Mannose1-phosphate | cytosol | 5.4.2.8 | SRAA_RS02795 | -
GTP:alpha-D-mannose-1-phosphate guanylyltransferase | GTP + D-Mannose1-phosphate ⇌ PPi + GDP-mannose | cytosol | 2.7.7.13 | SRAA_RS01825 | -

Genes: SRAA_RS01825, SRAA_RS11690, SRAA_RS02795